Ifne
Organism: Rattus norvegicus

Receptors in cell-cell communication lists:
Ifnar1: listed by ConnectomeDB2025; inferred from the human pair; PMID 23449591
Ifnar2: listed by ConnectomeDB2025; inferred from the human pair; PMID 23449591